One subsystem of EMBL GEMs Aquincola tertiaricarbonis MIMtkpLc11, a genome-scale metabolic model of Aquincola tertiaricarbonis MIMtkpLc11: 20 reactions and 19 genes.
The model file names no subsystems; reactions are grouped by the subsystem or pathway that their identifiers have in BiGG, VMH, KEGG or MetaCyc, so a group may be only a fragment of its pathway.

reaction | equation | compartment | EC | gene rule | PMID
Homoserine O trans acetylase | Acetyl-CoA + L-Homoserine ⇌ CoA + O Acetyl L homoserine | cytosol | 2.3.1.31 | WP_046114800.1 or WP_046116263.1 or (WP_046112838.1 and WP_046112839.1) | -
O acetylhomoserine  thiol  lyase | Hydrogen sulfide + O Acetyl L homoserine → Acetate + H+ + L-Homocysteine | cytosol | 2.5.1.49 | WP_046111043.1 or WP_046113259.1 or WP_046114800.1 or WP_046115072.1 | -
Adenosylhomocysteinase | S-Adenosyl-L-homocysteine + H2O ⇌ Adenosine + L-Homocysteine | cytosol | 3.3.1.1 | WP_046110821.1 | -
Homocysteine S-methyltransferase | S-Adenosyl-L-methionine + L-Homocysteine → S-Adenosyl-L-homocysteine + H+ + L-Methionine | cytosol | 2.1.1.10 | WP_046115068.1 | -
S-adenosylhomocysteine nucleosidase | S-Adenosyl-L-homocysteine + H2O → Adenine + S-Ribosyl-L-homocysteine | cytosol | 3.2.2.9 | WP_046113233.1 or WP_052736304.1 | -
Methionine adenosyltransferase | ATP + H2O + L-Methionine → S-Adenosyl-L-methionine + Phosphate + Diphosphate | cytosol | 2.5.1.6 | WP_046110824.1 | -
Methionine g lyase | H2O + L-Methionine → 2-Oxobutanoate + Ammonium + Methanethiol | cytosol | 4.4.1.11 | WP_046115072.1 | -
Methionine oxidation (spontaneous) | Hydrogen peroxide + L-Methionine → H2O + L-Methionine Sulfoxide | cytosol | - | none (spontaneous) | -
L-methionine-S-oxide reductase | L-Methionine Sulfoxide + Reduced thioredoxin → H2O + L-Methionine + Oxidized thioredoxin | cytosol | 1.8.4.14 | WP_046115919.1 | -
Methionine oxidation 2 (spontaneous) | Hydrogen peroxide + L-Methionine → H2O + L-methionine-R-sulfoxide | cytosol | - | none (spontaneous) | -
L-methionine-R-sulfoxide reductase | L-methionine-R-sulfoxide + Reduced thioredoxin → H2O + L-Methionine + Oxidized thioredoxin | cytosol | 1.8.4.14 | WP_046115919.1 or (WP_046112318.1 and WP_046115677.1) | -
Methionine synthase | 5-Methyltetrahydrofolate + L-Homocysteine → H+ + L-Methionine + 5,6,7,8-Tetrahydrofolate | cytosol | 2.1.1.13 | WP_046110920.1 or WP_083440560.1 | -
METS | 5-Methyltetrahydrofolate + L-Homocysteine → L-Methionine + 5,6,7,8-Tetrahydrofolate | cytosol | 2.1.1.13 | WP_083440560.1 | -
Metb1 | L-Cysteine + O Acetyl L homoserine → Acetate + L-Cystathionine + H+ | cytosol | 2.5.1.48 | WP_046115072.1 | -
Cystathionine g lyase | L-Cystathionine + H2O → 2-Oxobutanoate + L-Cysteine + Ammonium | cytosol | 4.4.1.1 | WP_046115072.1 | -
O-succinylhomoserine lyase (L-cysteine) | L-Cysteine + O-Succinyl-L-homoserine → L-Cystathionine + H+ + Succinate | cytosol | 2.5.1.48 | WP_046114800.1 or WP_046115072.1 | -
Cystathionine b-lyase | L-Cystathionine + H2O → L-Homocysteine + Ammonium + Pyruvate | cytosol | 4.4.1.8 | WP_046111385.1 or WP_046113426.1 or WP_046114800.1 or WP_046115072.1 | -
Homoserine O-succinyltransferase | L-Homoserine + Succinyl-CoA → CoA + O-Succinyl-L-homoserine | cytosol | 2.3.1.46 | - | -
O-succinylhomoserine lyase (H2S) | Hydrogen sulfide + O-Succinyl-L-homoserine → H+ + L-Homocysteine + Succinate | cytosol | 2.5.1.48 | WP_046114800.1 or WP_046115072.1 | -
O succinylhomoserine lyase  elimination   reversible | H2O + O-Succinyl-L-homoserine → 2-Oxobutanoate + H+ + Ammonium + Succinate | cytosol | 4.2.99.9 | WP_046115072.1 | -

Genes: WP_046110821.1, WP_046113233.1, WP_052736304.1, WP_046111043.1, WP_046113259.1, WP_046114800.1, WP_046115072.1, WP_046111385.1, WP_046113426.1, WP_046115068.1, WP_046116263.1, WP_046112838.1, WP_046112839.1, WP_046110824.1, WP_046110920.1, WP_083440560.1, WP_046115919.1, WP_046112318.1, WP_046115677.1

Subsystem: Methionine Metabolism